Organism: Reinekea forsetii. Proteins placed by automatic annotation (unreviewed entries).

Member: phosphate acyltransferase (EC 2.3.1.274). Genes: plsX (REIFOR_01643, A0A2K8KPW3)
  a fatty acyl-[ACP] + phosphate = an acyl phosphate + holo-[ACP] [RHEA:42292]

Pathway: phospholipid metabolism (lipid metabolism) in Reinekea forsetii.
